L-cysteine biosynthesis in Rostratula benghalensis

Class: Amino-acid biosynthesis. Proteins placed by automatic annotation (unreviewed entries).

Sub-pathway: L-cysteine from L-homocysteine and L-serine
Step 2 of 2: cystathionine gamma-lyase (EC 4.4.1.1); homocysteine desulfhydrase (EC 4.4.1.2). Genes: Cth (ROSBEN_R05982, A0A7L0DMA6)
  L,L-cystathionine + H2O = 2-oxobutanoate + L-cysteine + NH4(+) [RHEA:14005]
  L-cysteine + H2O = hydrogen sulfide + pyruvate + NH4(+) + H(+) [RHEA:24931]
  L-homocysteine + H2O = 2-oxobutanoate + hydrogen sulfide + NH4(+) + H(+) [RHEA:14501]
  L-homoserine = 2-oxobutanoate + NH4(+) [RHEA:24923]
  L-selenocystathionine + H2O = L-selenocysteine + 2-oxobutanoate + NH4(+) [RHEA:31151]
